One subsystem of EMBL GEMs Microbulbifer yueqingensis CGMCC 1 10658, a genome-scale metabolic model of Microbulbifer yueqingensis CGMCC 1 10658: 4 reactions and 1 gene.
The model file names no subsystems; reactions are grouped by the subsystem or pathway that their identifiers have in BiGG, VMH, KEGG or MetaCyc, so a group may be only a fragment of its pathway.

reaction | equation | compartment | EC | gene rule | PMID
Protocatechuate 3 4 dioxygenase | O2 + 3,4-Dihydroxybenzoate → 2 H+ + Cis,cis-Butadiene-1,2,4-tricarboxylate | cytosol | 1.13.11.3 | - | -
MUCCY kt | H+ + Cis,cis-Butadiene-1,2,4-tricarboxylate → 4-Carboxymuconolactone | cytosol | 5.5.1.2 | - | -
4CMLCL kt | H+ + 4-Carboxymuconolactone → CO2 + 5-Oxo-4,5-dihydrofuran-2-acetate | cytosol | 4.1.1.44 | - | -
3-oxoadipate enol-lactone hydrolase | H2O + 5-Oxo-4,5-dihydrofuran-2-acetate → H+ + 3-Oxoadipate | cytosol | 3.1.1.24 | WP_091508575.1 | -

Subsystem: Aromatic Compounds Degradation, B Ketoadipate pathway